NAD(+) biosynthesis in Mycetocola tolaasinivorans

Class: Cofactor biosynthesis. Proteins placed by automatic annotation (unreviewed entries).

Sub-pathway: nicotinate D-ribonucleotide from nicotinate
Step 1 of 1: nicotinate phosphoribosyltransferase (EC 6.3.4.21). Genes: D9V32_06440 (A0A3L7A839)
  5-phospho-alpha-D-ribose 1-diphosphate + nicotinate + ATP + H2O = nicotinate beta-D-ribonucleotide + ADP + phosphate + diphosphate [RHEA:36163]

Sub-pathway: deamido-NAD(+) from nicotinate D-ribonucleotide
Step 1 of 1: nicotinate-nucleotide adenylyltransferase (EC 2.7.7.18). Genes: nadD (D9V32_03725, A0A3L7A8T5)
  nicotinate beta-D-ribonucleotide + ATP + H(+) = deamido-NAD(+) + diphosphate [RHEA:22860]

Sub-pathway: NAD(+) from deamido-NAD(+) (ammonia route)
Step 1 of 1: NAD(+) synthase (EC 6.3.1.5). Genes: nadE (D9V32_11115, A0A3L7A4E5)
  deamido-NAD(+) + NH4(+) + ATP = AMP + diphosphate + NAD(+) + H(+) [RHEA:21188]
